Organism: Malus domestica
Source: PlantRegMap (part 3 of 4)
Method: promoter scan with the factor's binding motif, no further support

Genes with the motif in their promoter, continued:
MDP0000269554, MDP0000269558, MDP0000269578, MDP0000269609, MDP0000269678, MDP0000269687, MDP0000269740, MDP0000269765, MDP0000269846, MDP0000269857, MDP0000269869, MDP0000269872, MDP0000269923, MDP0000269979, MDP0000269989, MDP0000270088, MDP0000270091, MDP0000270104, MDP0000270105, MDP0000270108, MDP0000270110, MDP0000270126, MDP0000270132, MDP0000270134, MDP0000270189,
MDP0000270195, MDP0000270204, MDP0000270308, MDP0000270399, MDP0000270428, MDP0000270459, MDP0000270476, MDP0000270499, MDP0000270504, MDP0000270559, MDP0000270731, MDP0000270747, MDP0000270759, MDP0000270760, MDP0000270835, MDP0000270855, MDP0000270939, MDP0000270966, MDP0000271021, MDP0000271045, MDP0000271057, MDP0000271077, MDP0000271089, MDP0000271126, MDP0000271128,
MDP0000271142, MDP0000271194, MDP0000271200, MDP0000271232, MDP0000271293, MDP0000271300, MDP0000271322, MDP0000271349, MDP0000271507, MDP0000271585, MDP0000271667, MDP0000271720, MDP0000271851, MDP0000271872, MDP0000271874, MDP0000271935, MDP0000271968, MDP0000272025, MDP0000272066, MDP0000272269, MDP0000272421, MDP0000272435, MDP0000272515, MDP0000272544, MDP0000272549,
MDP0000272554, MDP0000272600, MDP0000272603, MDP0000272631, MDP0000272650, MDP0000272685, MDP0000272710, MDP0000272737, MDP0000272757, MDP0000272783, MDP0000272832, MDP0000272900, MDP0000272901, MDP0000272922, MDP0000272976, MDP0000272983, MDP0000273024, MDP0000273034, MDP0000273079, MDP0000273090, MDP0000273121, MDP0000273144, MDP0000273157, MDP0000273159, MDP0000273171,
MDP0000273185, MDP0000273365, MDP0000273435, MDP0000273495, MDP0000273593, MDP0000273596, MDP0000273597, MDP0000273608, MDP0000273645, MDP0000273720, MDP0000273732, MDP0000273740, MDP0000273752, MDP0000273795, MDP0000273845, MDP0000273852, MDP0000274002, MDP0000274009, MDP0000274018, MDP0000274141, MDP0000274205, MDP0000274298, MDP0000274300, MDP0000274359, MDP0000274376,
MDP0000274400, MDP0000274485, MDP0000274522, MDP0000274556, MDP0000274634, MDP0000274651, MDP0000274752, MDP0000274774, MDP0000274883, MDP0000274967, MDP0000275050, MDP0000275061, MDP0000275150, MDP0000275168, MDP0000275252, MDP0000275265, MDP0000275280, MDP0000275284, MDP0000275293, MDP0000275314, MDP0000275331, MDP0000275412, MDP0000275417, MDP0000275440, MDP0000275454,
MDP0000275553, MDP0000275594, MDP0000275608, MDP0000275660, MDP0000275702, MDP0000275765, MDP0000275775, MDP0000275791, MDP0000275811, MDP0000275840, MDP0000275907, MDP0000275919, MDP0000276133, MDP0000276241, MDP0000276247, MDP0000276260, MDP0000276272, MDP0000276278, MDP0000276292, MDP0000276369, MDP0000276404, MDP0000276506, MDP0000276576, MDP0000276578, MDP0000276625,
MDP0000276629, MDP0000276676, MDP0000276703, MDP0000276753, MDP0000276805, MDP0000276811, MDP0000276893, MDP0000276955, MDP0000276962, MDP0000276963, MDP0000276970, MDP0000277011, MDP0000277045, MDP0000277077, MDP0000277092, MDP0000277097, MDP0000277122, MDP0000277129, MDP0000277205, MDP0000277208, MDP0000277239, MDP0000277290, MDP0000277295, MDP0000277371, MDP0000277413,
MDP0000277502, MDP0000277508, MDP0000277639, MDP0000277657, MDP0000277672, MDP0000277678, MDP0000277759, MDP0000277802, MDP0000277804, MDP0000277825, MDP0000277883, MDP0000277945, MDP0000277982, MDP0000277992, MDP0000278022, MDP0000278065, MDP0000278095, MDP0000278218, MDP0000278254, MDP0000278274, MDP0000278288, MDP0000278291, MDP0000278293, MDP0000278324, MDP0000278340,
MDP0000278373, MDP0000278375, MDP0000278400, MDP0000278433, MDP0000278475, MDP0000278577, MDP0000278619, MDP0000278621, MDP0000278697, MDP0000278727, MDP0000278749, MDP0000278894, MDP0000278904, MDP0000278931, MDP0000278944, MDP0000278959, MDP0000278972, MDP0000279018, MDP0000279048, MDP0000279052, MDP0000279090, MDP0000279113, MDP0000279184, MDP0000279221, MDP0000279249,
MDP0000279277, MDP0000279314, MDP0000279344, MDP0000279407, MDP0000279409, MDP0000279459, MDP0000279461, MDP0000279478, MDP0000279489, MDP0000279515, MDP0000279528, MDP0000279560, MDP0000279568, MDP0000279573, MDP0000279583, MDP0000279600, MDP0000279611, MDP0000279626, MDP0000279644, MDP0000279645, MDP0000279746, MDP0000279754, MDP0000279776, MDP0000279779, MDP0000279826,
MDP0000279896, MDP0000279958, MDP0000279988, MDP0000280081, MDP0000280093, MDP0000280142, MDP0000280145, MDP0000280170, MDP0000280202, MDP0000280274, MDP0000280298, MDP0000280322, MDP0000280351, MDP0000280536, MDP0000280591, MDP0000280632, MDP0000280673, MDP0000280749, MDP0000280877, MDP0000280885, MDP0000280898, MDP0000280908, MDP0000280929, MDP0000280970, MDP0000280971,
MDP0000280980, MDP0000280994, MDP0000281004, MDP0000281090, MDP0000281098, MDP0000281156, MDP0000281173, MDP0000281186, MDP0000281264, MDP0000281291, MDP0000281371, MDP0000281392, MDP0000281394, MDP0000281425, MDP0000281471, MDP0000281490, MDP0000281526, MDP0000281540, MDP0000281545, MDP0000281591, MDP0000281627, MDP0000281685, MDP0000281873, MDP0000281888, MDP0000281970,
MDP0000281977, MDP0000282006, MDP0000282021, MDP0000282113, MDP0000282140, MDP0000282143, MDP0000282166, MDP0000282177, MDP0000282209, MDP0000282232, MDP0000282267, MDP0000282274, MDP0000282302, MDP0000282311, MDP0000282325, MDP0000282331, MDP0000282341, MDP0000282390, MDP0000282409, MDP0000282443, MDP0000282463, MDP0000282492, MDP0000282546, MDP0000282680, MDP0000282719,
MDP0000282743, MDP0000282752, MDP0000282760, MDP0000282814, MDP0000282827, MDP0000282828, MDP0000282863, MDP0000283022, MDP0000283028, MDP0000283032, MDP0000283036, MDP0000283090, MDP0000283097, MDP0000283274, MDP0000283282, MDP0000283455, MDP0000283470, MDP0000283534, MDP0000283548, MDP0000283641, MDP0000283649, MDP0000283684, MDP0000283739, MDP0000283755, MDP0000283764,
MDP0000283768, MDP0000283899, MDP0000283902, MDP0000283910, MDP0000284004, MDP0000284090, MDP0000284129, MDP0000284256, MDP0000284260, MDP0000284268, MDP0000284271, MDP0000284310, MDP0000284447, MDP0000284454, MDP0000284511, MDP0000284542, MDP0000284554, MDP0000284588, MDP0000284691, MDP0000284776, MDP0000284789, MDP0000284808, MDP0000284815, MDP0000284819, MDP0000284852,
MDP0000284856, MDP0000284866, MDP0000284876, MDP0000284882, MDP0000284896, MDP0000284919, MDP0000284954, MDP0000285005, MDP0000285100, MDP0000285209, MDP0000285225, MDP0000285227, MDP0000285300, MDP0000285336, MDP0000285371, MDP0000285400, MDP0000285426, MDP0000285475, MDP0000285490, MDP0000285566, MDP0000285570, MDP0000285587, MDP0000285599, MDP0000285612, MDP0000285653,
MDP0000285668, MDP0000285672, MDP0000285734, MDP0000285738, MDP0000285800, MDP0000285868, MDP0000285883, MDP0000285931, MDP0000285941, MDP0000285944, MDP0000285993, MDP0000286040, MDP0000286077, MDP0000286160, MDP0000286242, MDP0000286275, MDP0000286298, MDP0000286321, MDP0000286359, MDP0000286396, MDP0000286465, MDP0000286471, MDP0000286528, MDP0000286555, MDP0000286623,
MDP0000286634, MDP0000286643, MDP0000286649, MDP0000286672, MDP0000286692, MDP0000286750, MDP0000286764, MDP0000286786, MDP0000286843, MDP0000286844, MDP0000286850, MDP0000286854, MDP0000286949, MDP0000286960, MDP0000286971, MDP0000286974, MDP0000287040, MDP0000287061, MDP0000287066, MDP0000287069, MDP0000287088, MDP0000287142, MDP0000287232, MDP0000287287, MDP0000287302,
MDP0000287423, MDP0000287433, MDP0000287475, MDP0000287486, MDP0000287585, MDP0000287697, MDP0000287771, MDP0000287808, MDP0000287900, MDP0000287922, MDP0000287923, MDP0000288014, MDP0000288025, MDP0000288212, MDP0000288252, MDP0000288274, MDP0000288311, MDP0000288350, MDP0000288393, MDP0000288401, MDP0000288445, MDP0000288446, MDP0000288540, MDP0000288583, MDP0000288587,
MDP0000288596, MDP0000288621, MDP0000288632, MDP0000288633, MDP0000288646, MDP0000288817, MDP0000288858, MDP0000288860, MDP0000288891, MDP0000288959, MDP0000288971, MDP0000289018, MDP0000289069, MDP0000289075, MDP0000289261, MDP0000289278, MDP0000289293, MDP0000289303, MDP0000289320, MDP0000289351, MDP0000289353, MDP0000289377, MDP0000289383, MDP0000289416, MDP0000289418,
MDP0000289429, MDP0000289508, MDP0000289545, MDP0000289630, MDP0000289651, MDP0000289668, MDP0000289783, MDP0000289784, MDP0000289858, MDP0000289861, MDP0000289926, MDP0000289945, MDP0000289969, MDP0000289978, MDP0000290079, MDP0000290088, MDP0000290156, MDP0000290184, MDP0000290211, MDP0000290266, MDP0000290381, MDP0000290422, MDP0000290446, MDP0000290457, MDP0000290481,
MDP0000290496, MDP0000290630, MDP0000290635, MDP0000290729, MDP0000290833, MDP0000290918, MDP0000290997, MDP0000291049, MDP0000291070, MDP0000291093, MDP0000291205, MDP0000291239, MDP0000291259, MDP0000291272, MDP0000291300, MDP0000291461, MDP0000291480, MDP0000291502, MDP0000291514, MDP0000291545, MDP0000291588, MDP0000291591, MDP0000291592, MDP0000291608, MDP0000291621,
MDP0000291622, MDP0000291647, MDP0000291678, MDP0000291743, MDP0000291748, MDP0000291818, MDP0000291845, MDP0000291858, MDP0000291863, MDP0000292058, MDP0000292152, MDP0000292188, MDP0000292237, MDP0000292277, MDP0000292343, MDP0000292375, MDP0000292455, MDP0000292484, MDP0000292490, MDP0000292496, MDP0000292500, MDP0000292579, MDP0000292645, MDP0000292651, MDP0000292695,
MDP0000292750, MDP0000292823, MDP0000292853, MDP0000292904, MDP0000292954, MDP0000293059, MDP0000293071, MDP0000293134, MDP0000293207, MDP0000293236, MDP0000293239, MDP0000293241, MDP0000293245, MDP0000293261, MDP0000293263, MDP0000293295, MDP0000293312, MDP0000293344, MDP0000293406, MDP0000293457, MDP0000293472, MDP0000293482, MDP0000293487, MDP0000293492, MDP0000293524,
MDP0000293582, MDP0000293596, MDP0000293604, MDP0000293637, MDP0000293641, MDP0000293712, MDP0000293882, MDP0000293923, MDP0000293935, MDP0000293952, MDP0000293971, MDP0000293981, MDP0000294064, MDP0000294097, MDP0000294108, MDP0000294110, MDP0000294116, MDP0000294159, MDP0000294187, MDP0000294203, MDP0000294210, MDP0000294286, MDP0000294354, MDP0000294383, MDP0000294395,
MDP0000294445, MDP0000294492, MDP0000294628, MDP0000294642, MDP0000294744, MDP0000294789, MDP0000294796, MDP0000294847, MDP0000294856, MDP0000294904, MDP0000294973, MDP0000294984, MDP0000295137, MDP0000295142, MDP0000295156, MDP0000295202, MDP0000295220, MDP0000295297, MDP0000295315, MDP0000295324, MDP0000295350, MDP0000295370, MDP0000295432, MDP0000295439, MDP0000295541,
MDP0000295546, MDP0000295586, MDP0000295612, MDP0000295621, MDP0000295653, MDP0000295664, MDP0000295749, MDP0000295757, MDP0000295766, MDP0000295767, MDP0000295800, MDP0000295807, MDP0000295812, MDP0000295825, MDP0000295848, MDP0000295886, MDP0000295900, MDP0000295931, MDP0000296018, MDP0000296033, MDP0000296078, MDP0000296180, MDP0000296288, MDP0000296331, MDP0000296410,
MDP0000296435, MDP0000296516, MDP0000296519, MDP0000296543, MDP0000296560, MDP0000296604, MDP0000296620, MDP0000296708, MDP0000296712, MDP0000296744, MDP0000296792, MDP0000296799, MDP0000296840, MDP0000296918, MDP0000296958, MDP0000296964, MDP0000297029, MDP0000297061, MDP0000297148, MDP0000297184, MDP0000297191, MDP0000297331, MDP0000297336, MDP0000297391, MDP0000297448,
MDP0000297452, MDP0000297462, MDP0000297466, MDP0000297478, MDP0000297587, MDP0000297606, MDP0000297616, MDP0000297671, MDP0000297707, MDP0000297720, MDP0000297722, MDP0000297805, MDP0000297818, MDP0000297895, MDP0000297918, MDP0000297993, MDP0000298022, MDP0000298042, MDP0000298072, MDP0000298128, MDP0000298189, MDP0000298214, MDP0000298245, MDP0000298322, MDP0000298414,
MDP0000298491, MDP0000298514, MDP0000298559, MDP0000298567, MDP0000298646, MDP0000298660, MDP0000298680, MDP0000298705, MDP0000298722, MDP0000298765, MDP0000298788, MDP0000298913, MDP0000298959, MDP0000298967, MDP0000299064, MDP0000299090, MDP0000299112, MDP0000299146, MDP0000299155, MDP0000299245, MDP0000299310, MDP0000299312, MDP0000299313, MDP0000299372, MDP0000299430,
MDP0000299444, MDP0000299479, MDP0000299484, MDP0000299555, MDP0000299568, MDP0000299588, MDP0000299616, MDP0000299633, MDP0000299639, MDP0000299709, MDP0000299712, MDP0000299720, MDP0000299795, MDP0000299801, MDP0000299804, MDP0000299806, MDP0000299876, MDP0000299886, MDP0000299960, MDP0000299975, MDP0000300013, MDP0000300035, MDP0000300058, MDP0000300139, MDP0000300146,
MDP0000300272, MDP0000300274, MDP0000300456, MDP0000300596, MDP0000300648, MDP0000300658, MDP0000300687, MDP0000300696, MDP0000300714, MDP0000300726, MDP0000300805, MDP0000300808, MDP0000300820, MDP0000300853, MDP0000300854, MDP0000300867, MDP0000300891, MDP0000300897, MDP0000300916, MDP0000300955, MDP0000301100, MDP0000301195, MDP0000301226, MDP0000301254, MDP0000301374,
MDP0000301403, MDP0000301405, MDP0000301464, MDP0000301545, MDP0000301606, MDP0000301658, MDP0000301675, MDP0000301787, MDP0000301828, MDP0000301845, MDP0000301909, MDP0000301925, MDP0000301927, MDP0000302068, MDP0000302095, MDP0000302187, MDP0000302224, MDP0000302260, MDP0000302293, MDP0000302296, MDP0000302297, MDP0000302311, MDP0000302312, MDP0000302320, MDP0000302321,
MDP0000302456, MDP0000302490, MDP0000302496, MDP0000302499, MDP0000302506, MDP0000302512, MDP0000302555, MDP0000302574, MDP0000302585, MDP0000302597, MDP0000302604, MDP0000302630, MDP0000302677, MDP0000302716, MDP0000302749, MDP0000302754, MDP0000302758, MDP0000302772, MDP0000302777, MDP0000302778, MDP0000302779, MDP0000302815, MDP0000302859, MDP0000302892, MDP0000302894,
MDP0000302989, MDP0000303068, MDP0000303112, MDP0000303216, MDP0000303353, MDP0000303379, MDP0000303395, MDP0000303401, MDP0000303422, MDP0000303456, MDP0000303463, MDP0000303496, MDP0000303553, MDP0000303573, MDP0000303610, MDP0000303622, MDP0000303644, MDP0000303653, MDP0000303799, MDP0000303816, MDP0000303986, MDP0000303994, MDP0000304032, MDP0000304059, MDP0000304097,
MDP0000304141, MDP0000304147, MDP0000304270, MDP0000304289, MDP0000304327, MDP0000304347, MDP0000304448, MDP0000304459, MDP0000304491, MDP0000304650, MDP0000304651, MDP0000304668, MDP0000304685, MDP0000304945, MDP0000304964, MDP0000305038, MDP0000305073, MDP0000305174, MDP0000305216, MDP0000305238, MDP0000305245, MDP0000305272, MDP0000305349, MDP0000305350, MDP0000305459,
MDP0000305545, MDP0000305558, MDP0000305586, MDP0000305714, MDP0000305756, MDP0000305757, MDP0000305810, MDP0000305833, MDP0000305846, MDP0000305882, MDP0000305922, MDP0000305960, MDP0000305964, MDP0000305973, MDP0000306017, MDP0000306020, MDP0000306032, MDP0000306035, MDP0000306081, MDP0000306123, MDP0000306125, MDP0000306198, MDP0000306332, MDP0000306339, MDP0000306343,
MDP0000306358, MDP0000306441, MDP0000306564, MDP0000306612, MDP0000306653, MDP0000306656, MDP0000306669, MDP0000306680, MDP0000306712, MDP0000306723, MDP0000306741, MDP0000306760, MDP0000306801, MDP0000306808, MDP0000306852, MDP0000306862, MDP0000306870, MDP0000306926, MDP0000307050, MDP0000307091, MDP0000307133, MDP0000307147, MDP0000307243, MDP0000307438, MDP0000307439,
MDP0000307520, MDP0000307526, MDP0000307543, MDP0000307572, MDP0000307634, MDP0000307668, MDP0000307670, MDP0000307719, MDP0000307738, MDP0000307804, MDP0000307850, MDP0000307867, MDP0000307912, MDP0000308010, MDP0000308023, MDP0000308043, MDP0000308056, MDP0000308058, MDP0000308157, MDP0000308169, MDP0000308279, MDP0000308350, MDP0000308379, MDP0000308395, MDP0000308456,
MDP0000308523, MDP0000308563, MDP0000308573, MDP0000308633, MDP0000308680, MDP0000308706, MDP0000308745, MDP0000308757, MDP0000308771, MDP0000308798, MDP0000308808, MDP0000308820, MDP0000308837, MDP0000308847, MDP0000308870, MDP0000308938, MDP0000308997, MDP0000309118, MDP0000309160, MDP0000309169, MDP0000309186, MDP0000309283, MDP0000309291, MDP0000309356, MDP0000309372,
MDP0000309382, MDP0000309445, MDP0000309469, MDP0000309484, MDP0000309505, MDP0000309508, MDP0000309529, MDP0000309533, MDP0000309593, MDP0000309637, MDP0000309651, MDP0000309681, MDP0000309703, MDP0000309741, MDP0000309760, MDP0000309881, MDP0000309906, MDP0000309916, MDP0000309933, MDP0000309946, MDP0000310004, MDP0000310109, MDP0000310118, MDP0000310133, MDP0000310149,
MDP0000310152, MDP0000310168, MDP0000310175, MDP0000310176, MDP0000310179, MDP0000310202, MDP0000310222, MDP0000310231, MDP0000310277, MDP0000310333, MDP0000310368, MDP0000310376, MDP0000310432, MDP0000310472, MDP0000310561, MDP0000310651, MDP0000310656, MDP0000310682, MDP0000310686, MDP0000310787, MDP0000310826, MDP0000310835, MDP0000310842, MDP0000310856, MDP0000310917,
MDP0000310981, MDP0000311033, MDP0000311076, MDP0000311133, MDP0000311146, MDP0000311242, MDP0000311284, MDP0000311299, MDP0000311304, MDP0000311317, MDP0000311512, MDP0000311542, MDP0000311587, MDP0000311614, MDP0000311681, MDP0000311776, MDP0000311782, MDP0000311836, MDP0000311848, MDP0000311857, MDP0000311892, MDP0000311990, MDP0000312017, MDP0000312037, MDP0000312054,
MDP0000312083, MDP0000312090, MDP0000312093, MDP0000312110, MDP0000312162, MDP0000312185, MDP0000312239, MDP0000312329, MDP0000312336, MDP0000312404, MDP0000312405, MDP0000312565, MDP0000312601, MDP0000312606, MDP0000312608, MDP0000312611, MDP0000312613, MDP0000312769, MDP0000312770, MDP0000312788, MDP0000312861, MDP0000312903, MDP0000312928, MDP0000312936, MDP0000312979,
MDP0000312983, MDP0000312998, MDP0000313011, MDP0000313024, MDP0000313033, MDP0000313034, MDP0000313068, MDP0000313086, MDP0000313102, MDP0000313114, MDP0000313132, MDP0000313235, MDP0000313282, MDP0000313317, MDP0000313425, MDP0000313472, MDP0000313476, MDP0000313504, MDP0000313594, MDP0000313606, MDP0000313615, MDP0000313657, MDP0000313662, MDP0000313664, MDP0000313666,
MDP0000313689, MDP0000313752, MDP0000313812, MDP0000313816, MDP0000313964, MDP0000314002, MDP0000314006, MDP0000314020, MDP0000314078, MDP0000314116, MDP0000314135, MDP0000314156, MDP0000314160, MDP0000314219, MDP0000314237, MDP0000314244, MDP0000314272, MDP0000314274, MDP0000314318, MDP0000314333, MDP0000314346, MDP0000314364, MDP0000314370, MDP0000314385, MDP0000314418,
MDP0000314443, MDP0000314547, MDP0000314587, MDP0000314606, MDP0000314632, MDP0000314646, MDP0000314765, MDP0000314776, MDP0000314867, MDP0000314872, MDP0000314884, MDP0000314905, MDP0000314958, MDP0000314968, MDP0000315002, MDP0000315011, MDP0000315045, MDP0000315075, MDP0000315078, MDP0000315100, MDP0000315114, MDP0000315228, MDP0000315265, MDP0000315402, MDP0000315449,
MDP0000315482, MDP0000315496, MDP0000315497, MDP0000315500, MDP0000315531, MDP0000315579, MDP0000315602, MDP0000315605, MDP0000315666, MDP0000315773, MDP0000315774, MDP0000315783, MDP0000315790, MDP0000315831, MDP0000315833, MDP0000315920, MDP0000315971, MDP0000316037, MDP0000316066, MDP0000316084, MDP0000316095, MDP0000316111, MDP0000316189, MDP0000316244, MDP0000316256,
MDP0000316304, MDP0000316313, MDP0000316314, MDP0000316324, MDP0000316329, MDP0000316359, MDP0000316388, MDP0000316389, MDP0000316414, MDP0000316468, MDP0000316482, MDP0000316497, MDP0000316586, MDP0000316653, MDP0000316656, MDP0000316685, MDP0000316738, MDP0000316765, MDP0000316793, MDP0000316818, MDP0000316852, MDP0000317074, MDP0000317288, MDP0000317300, MDP0000317364,
MDP0000317403, MDP0000317420, MDP0000317433, MDP0000317457, MDP0000317596, MDP0000317620, MDP0000317633, MDP0000317700, MDP0000317729, MDP0000317739, MDP0000317740, MDP0000317763, MDP0000317857, MDP0000317920, MDP0000318035, MDP0000318127, MDP0000318205, MDP0000318224, MDP0000318244, MDP0000318276, MDP0000318306, MDP0000318427, MDP0000318452, MDP0000318455, MDP0000318487,
MDP0000318499, MDP0000318547, MDP0000318548, MDP0000318654, MDP0000318670, MDP0000318763, MDP0000318824, MDP0000318861, MDP0000318868, MDP0000318884, MDP0000318888, MDP0000318965, MDP0000318968, MDP0000318977, MDP0000318989, MDP0000319015, MDP0000319024, MDP0000319075, MDP0000319110, MDP0000319114, MDP0000319120, MDP0000319124, MDP0000319153, MDP0000319155, MDP0000319171,
MDP0000319179, MDP0000319258, MDP0000319310, MDP0000319317, MDP0000319333, MDP0000319367, MDP0000319392, MDP0000319396, MDP0000319416, MDP0000319446, MDP0000319451, MDP0000319518, MDP0000319656, MDP0000319777, MDP0000319827, MDP0000319833, MDP0000319841, MDP0000319869, MDP0000319871, MDP0000319946, MDP0000319964, MDP0000319966, MDP0000319973, MDP0000320002, MDP0000320033,
MDP0000320056, MDP0000320062, MDP0000320084, MDP0000320087, MDP0000320090, MDP0000320093, MDP0000320102, MDP0000320151, MDP0000320172, MDP0000320213, MDP0000320239, MDP0000320243, MDP0000320263, MDP0000320323, MDP0000320341, MDP0000320348, MDP0000320398, MDP0000320429, MDP0000320494, MDP0000320505, MDP0000320511, MDP0000320533, MDP0000320589, MDP0000320600, MDP0000320656,
MDP0000320699, MDP0000320719, MDP0000320729, MDP0000320796, MDP0000320805, MDP0000320817, MDP0000320859, MDP0000320892, MDP0000320927, MDP0000320994, MDP0000321001, MDP0000321003, MDP0000321042, MDP0000321049, MDP0000321050, MDP0000321057, MDP0000321267, MDP0000321320, MDP0000321347, MDP0000321349, MDP0000321388, MDP0000321407, MDP0000321444, MDP0000321445, MDP0000321472,
MDP0000321483, MDP0000321493, MDP0000321593, MDP0000321660, MDP0000321735, MDP0000321763, MDP0000321770, MDP0000321771, MDP0000321776, MDP0000321821, MDP0000321891, MDP0000321910, MDP0000321913, MDP0000321974, MDP0000321985, MDP0000321996, MDP0000322005, MDP0000322091, MDP0000322107, MDP0000322183, MDP0000322202, MDP0000322203, MDP0000322245, MDP0000322247, MDP0000322266,
MDP0000322290, MDP0000322294, MDP0000322318, MDP0000322401, MDP0000322404, MDP0000322442, MDP0000322472, MDP0000322479, MDP0000322510, MDP0000322533, MDP0000322543, MDP0000322606, MDP0000322608, MDP0000322624, MDP0000322650, MDP0000322989, MDP0000323123, MDP0000323263, MDP0000323291, MDP0000323604, MDP0000323652, MDP0000323739, MDP0000323911, MDP0000324057, MDP0000324144,
MDP0000324175, MDP0000324392, MDP0000324718, MDP0000324831, MDP0000324919, MDP0000324950, MDP0000324960, MDP0000325237, MDP0000325473, MDP0000325652, MDP0000325733, MDP0000325761, MDP0000325800, MDP0000325868, MDP0000326020, MDP0000326200, MDP0000326240, MDP0000326359, MDP0000326360, MDP0000326390, MDP0000326399, MDP0000326615, MDP0000326619, MDP0000326906, MDP0000327019,
MDP0000327253, MDP0000327254, MDP0000327373, MDP0000327390, MDP0000327545, MDP0000327627, MDP0000327975, MDP0000328078, MDP0000328111, MDP0000328145, MDP0000328318, MDP0000328448, MDP0000328687, MDP0000328790, MDP0000328856, MDP0000329131, MDP0000329282, MDP0000329401, MDP0000329428, MDP0000329552, MDP0000329597, MDP0000329654, MDP0000329955, MDP0000330038, MDP0000330164,
MDP0000330240, MDP0000330296, MDP0000330332, MDP0000330403, MDP0000330473, MDP0000330571, MDP0000330738, MDP0000330834, MDP0000331299, MDP0000331536, MDP0000331619, MDP0000331715, MDP0000331808, MDP0000332074, MDP0000332156, MDP0000332157, MDP0000332437, MDP0000332474, MDP0000332483, MDP0000332506, MDP0000332689, MDP0000332757, MDP0000332896, MDP0000332899, MDP0000333050,
MDP0000333077, MDP0000333135, MDP0000333165, MDP0000333317, MDP0000333373, MDP0000333404, MDP0000333422, MDP0000333631, MDP0000333691, MDP0000333743, MDP0000333926, MDP0000333950, MDP0000333952, MDP0000334009, MDP0000334047, MDP0000334081, MDP0000334210, MDP0000334293, MDP0000334311, MDP0000334454, MDP0000334947, MDP0000334963, MDP0000335044, MDP0000335149, MDP0000335163,
MDP0000335223, MDP0000335306, MDP0000335307, MDP0000335933, MDP0000336000, MDP0000336024, MDP0000336126, MDP0000336127, MDP0000336128, MDP0000336256, MDP0000336305, MDP0000336432, MDP0000336433, MDP0000336435, MDP0000336462, MDP0000336980, MDP0000337035, MDP0000337094, MDP0000337339, MDP0000337368, MDP0000337560, MDP0000337714, MDP0000337777, MDP0000337790, MDP0000337892,
MDP0000337985, MDP0000338065, MDP0000338141, MDP0000338242, MDP0000338280, MDP0000338365, MDP0000338411, MDP0000338608, MDP0000338689, MDP0000338739, MDP0000339212, MDP0000339213, MDP0000339332, MDP0000339524, MDP0000339542, MDP0000339553, MDP0000339570, MDP0000340087, MDP0000340176, MDP0000340450, MDP0000340600, MDP0000340616, MDP0000340653, MDP0000340812, MDP0000340848,
MDP0000341009, MDP0000341142, MDP0000341161, MDP0000341275, MDP0000341311, MDP0000341375, MDP0000341407, MDP0000341601, MDP0000341619, MDP0000341734, MDP0000341784, MDP0000341973, MDP0000342721, MDP0000342757, MDP0000343018, MDP0000343308, MDP0000343575, MDP0000343581, MDP0000343762, MDP0000343876, MDP0000343877, MDP0000344050, MDP0000344130, MDP0000344211, MDP0000344345,
MDP0000344582, MDP0000344643, MDP0000344798, MDP0000344898, MDP0000344928, MDP0000345011, MDP0000345094, MDP0000345442, MDP0000345457, MDP0000345477, MDP0000345606, MDP0000345880, MDP0000346226, MDP0000346227, MDP0000346522, MDP0000346530, MDP0000346611, MDP0000346650, MDP0000346700, MDP0000347010, MDP0000347416, MDP0000347668, MDP0000347726, MDP0000347839, MDP0000347851,
MDP0000347864, MDP0000347931, MDP0000348118, MDP0000348397, MDP0000348545, MDP0000348560, MDP0000348883, MDP0000348923, MDP0000348934, MDP0000349063, MDP0000349101, MDP0000349176, MDP0000349378, MDP0000349401, MDP0000349460, MDP0000349479, MDP0000349570, MDP0000349685, MDP0000349781, MDP0000349799, MDP0000349941, MDP0000349971, MDP0000349997, MDP0000350292, MDP0000350327,
MDP0000350498, MDP0000350627, MDP0000350777, MDP0000350845, MDP0000350910, MDP0000350976, MDP0000351118, MDP0000351634, MDP0000351855, MDP0000351930, MDP0000352234, MDP0000352325, MDP0000352480, MDP0000352572, MDP0000352616, MDP0000352639, MDP0000352704, MDP0000352858, MDP0000352877, MDP0000352893, MDP0000352930, MDP0000353053, MDP0000353057, MDP0000353109, MDP0000353280,
MDP0000353347, MDP0000353462, MDP0000353778, MDP0000353827, MDP0000353851, MDP0000353869, MDP0000353907, MDP0000353922, MDP0000354030, MDP0000354036, MDP0000354090, MDP0000354232, MDP0000354298, MDP0000354311, MDP0000354335, MDP0000354510, MDP0000354520, MDP0000354522, MDP0000354586, MDP0000354609, MDP0000354630, MDP0000354675, MDP0000354758, MDP0000354772, MDP0000354902,
MDP0000355233, MDP0000355340, MDP0000355385, MDP0000355609, MDP0000355705, MDP0000355717, MDP0000355769, MDP0000355935, MDP0000356004, MDP0000356017, MDP0000356382, MDP0000356392, MDP0000356415, MDP0000356579, MDP0000356583, MDP0000356700, MDP0000356798, MDP0000357057, MDP0000357157, MDP0000357231, MDP0000357281, MDP0000357401, MDP0000357449, MDP0000357488, MDP0000357683,
MDP0000357743, MDP0000357802, MDP0000357804, MDP0000357833, MDP0000357857, MDP0000357867, MDP0000357953, MDP0000358003, MDP0000358053, MDP0000358076, MDP0000358102, MDP0000358111, MDP0000358346, MDP0000358478, MDP0000358515, MDP0000358521, MDP0000358558, MDP0000358659, MDP0000358669, MDP0000358823, MDP0000358880, MDP0000358883, MDP0000358895, MDP0000358915, MDP0000358949,
MDP0000358962, MDP0000359040, MDP0000359053, MDP0000359055, MDP0000359057, MDP0000359080, MDP0000359109, MDP0000359135, MDP0000359136, MDP0000359194, MDP0000359199, MDP0000359249, MDP0000359256, MDP0000359338, MDP0000359365, MDP0000359452, MDP0000359474, MDP0000359506, MDP0000359519, MDP0000359534, MDP0000359597, MDP0000359650, MDP0000359742, MDP0000359767, MDP0000359771,
MDP0000359776, MDP0000359796, MDP0000359809, MDP0000359932, MDP0000359953, MDP0000360058, MDP0000360515, MDP0000360526, MDP0000360716, MDP0000360865, MDP0000360924, MDP0000360951, MDP0000361134, MDP0000361139, MDP0000361245, MDP0000361246, MDP0000361347, MDP0000361351, MDP0000361591, MDP0000361899, MDP0000361965, MDP0000361998, MDP0000362009, MDP0000362318, MDP0000362474,
MDP0000362503, MDP0000362505, MDP0000362929, MDP0000362980, MDP0000363054, MDP0000363586, MDP0000364164, MDP0000364205, MDP0000364206, MDP0000364214, MDP0000364275, MDP0000364301, MDP0000364335, MDP0000364449, MDP0000364470, MDP0000364582, MDP0000364685, MDP0000365274, MDP0000365289, MDP0000365363, MDP0000365549, MDP0000365600, MDP0000365712, MDP0000365875, MDP0000365990,
MDP0000366022, MDP0000366130, MDP0000366291, MDP0000366301, MDP0000366399, MDP0000366430, MDP0000366527, MDP0000366877, MDP0000367146, MDP0000367345, MDP0000367422, MDP0000367430, MDP0000367458, MDP0000368167, MDP0000368177, MDP0000368249, MDP0000368275, MDP0000368444, MDP0000368503, MDP0000368628, MDP0000368771, MDP0000368935, MDP0000369148, MDP0000369242, MDP0000369270,
MDP0000369647, MDP0000369898, MDP0000369910, MDP0000369967, MDP0000369997, MDP0000370017, MDP0000370361, MDP0000370374, MDP0000370413, MDP0000370643, MDP0000370880, MDP0000371499, MDP0000371681, MDP0000372473, MDP0000372847, MDP0000373103, MDP0000373126, MDP0000373251, MDP0000373291, MDP0000373964, MDP0000373966, MDP0000374319, MDP0000374466, MDP0000374490, MDP0000375826,
MDP0000376042, MDP0000376244, MDP0000376285, MDP0000376428, MDP0000376664, MDP0000376665, MDP0000377115, MDP0000377245, MDP0000377544, MDP0000377788, MDP0000378145, MDP0000379391, MDP0000379813, MDP0000379861, MDP0000379873, MDP0000379904, MDP0000380299, MDP0000380643, MDP0000380660, MDP0000381531, MDP0000381631, MDP0000381662, MDP0000381859, MDP0000381897, MDP0000382588,
MDP0000383112, MDP0000383436, MDP0000383738, MDP0000384932, MDP0000385086, MDP0000385713, MDP0000385781, MDP0000386314, MDP0000386613, MDP0000386815, MDP0000386840, MDP0000387393, MDP0000387669, MDP0000388292, MDP0000388582, MDP0000388583, MDP0000389025, MDP0000389026, MDP0000389147, MDP0000389173, MDP0000389735, MDP0000390327, MDP0000390429, MDP0000390437, MDP0000390645,
MDP0000391241, MDP0000391248, MDP0000391319, MDP0000391657, MDP0000392043, MDP0000392106, MDP0000392357, MDP0000392360, MDP0000392374, MDP0000392459, MDP0000392979, MDP0000393137, MDP0000393178, MDP0000393954, MDP0000393985, MDP0000394093, MDP0000394168, MDP0000394263, MDP0000394374, MDP0000394425, MDP0000394527, MDP0000394528, MDP0000394840, MDP0000395807, MDP0000395953,
MDP0000396037, MDP0000396222, MDP0000396817, MDP0000396858, MDP0000397190, MDP0000397306, MDP0000397652, MDP0000397744, MDP0000397831, MDP0000397971, MDP0000398807, MDP0000399295, MDP0000399667, MDP0000399671, MDP0000399958, MDP0000399991, MDP0000400114, MDP0000400262, MDP0000401076, MDP0000401886, MDP0000402529, MDP0000403546, MDP0000403731, MDP0000404429, MDP0000404665,
MDP0000404706, MDP0000405156, MDP0000405556, MDP0000405669, MDP0000406216, MDP0000406864, MDP0000407067, MDP0000407265, MDP0000407995, MDP0000408297, MDP0000408705, MDP0000408978, MDP0000409354, MDP0000409894, MDP0000410000, MDP0000410037, MDP0000410212, MDP0000410417, MDP0000410663, MDP0000410714, MDP0000411091, MDP0000411262, MDP0000411286, MDP0000411365, MDP0000411393,
MDP0000411779, MDP0000411909, MDP0000411919, MDP0000412607, MDP0000412859, MDP0000413539, MDP0000413631, MDP0000414288, MDP0000414452, MDP0000415110, MDP0000415347, MDP0000415558, MDP0000415900, MDP0000416323, MDP0000416522, MDP0000416761, MDP0000417211, MDP0000417351, MDP0000418193, MDP0000419196, MDP0000419442, MDP0000420267, MDP0000420268, MDP0000420392, MDP0000420611,
MDP0000421116, MDP0000421533, MDP0000421777, MDP0000421953, MDP0000422078, MDP0000422279, MDP0000422421, MDP0000422442, MDP0000422652, MDP0000422684, MDP0000422721, MDP0000423190, MDP0000423329, MDP0000423334, MDP0000423722, MDP0000424190, MDP0000425942, MDP0000426374, MDP0000426862, MDP0000427068, MDP0000427366, MDP0000428049, MDP0000428601, MDP0000429105, MDP0000429169

Regulon: MDP0000255017 targets
